# Redox homeostasis > glutathione-based redox regulation > glutathione degradation

Organism: Spirodela polyrhiza
Source: MapMan bin assignment (PLAZA 5.0)

Redox homeostasis > glutathione-based redox regulation > glutathione degradation > gamma-glutamyl cyclotransferase (3):
- Spipo10G0001600
- Spipo15G0023000
- Spipo28G0025100

Redox homeostasis > glutathione-based redox regulation > glutathione degradation > oxoprolinase (1):
- Spipo3G0070000

Redox homeostasis > glutathione-based redox regulation > glutathione degradation > deaminated-glutathione amidase (1):
Spipo6G0068300

Identifier: 10.3.2
Parent bin: Redox homeostasis > glutathione-based redox regulation
Child terms with annotated genes: Redox homeostasis > glutathione-based redox regulation > glutathione degradation > gamma-glutamyl cyclotransferase (3); Redox homeostasis > glutathione-based redox regulation > glutathione degradation > oxoprolinase (1); Redox homeostasis > glutathione-based redox regulation > glutathione degradation > deaminated-glutathione amidase (1)
